Organism: Davidia involucrata
Source: MapMan bin assignment (PLAZA 5.0)

Genes assigned to this bin (1):
- Dinv35829

MapMan bin: Solute transport > carrier-mediated transport > APC superfamily > NCS-1 family > nucleobase cation transporter (PLUTO)
Identifier: 24.2.3.2.1
Parent bin: Solute transport > carrier-mediated transport > APC superfamily > NCS-1 family
